Glycerol degradation via glycerol kinase pathway in Homoserinimonas hongtaonis

Class: Polyol metabolism. Proteins placed by automatic annotation (unreviewed entries).

Sub-pathway: sn-glycerol 3-phosphate from glycerol
Step 1 of 1: glycerol kinase (EC 2.7.1.30). Genes: glpK (DF220_03470, A0A2U1SZH3)
  glycerol + ATP = sn-glycerol 3-phosphate + ADP + H(+) [RHEA:21644]
